BGIOSGA013636 targets
Oryza sativa Indica Group, PlantRegMap

Method: promoter scan with the factor's binding motif, no further support

Genes with the motif in their promoter (395):
BGIOSGA000015, BGIOSGA000153, BGIOSGA000334, BGIOSGA000364, BGIOSGA000529, BGIOSGA000572, BGIOSGA000584, BGIOSGA000654, BGIOSGA000825, BGIOSGA000893, BGIOSGA000895, BGIOSGA000919, BGIOSGA000921, BGIOSGA000952, BGIOSGA001192, BGIOSGA001220, BGIOSGA001798, BGIOSGA001862, BGIOSGA001902, BGIOSGA002051, BGIOSGA002099, BGIOSGA002100, BGIOSGA002115, BGIOSGA002228, BGIOSGA002410,
BGIOSGA002793, BGIOSGA002813, BGIOSGA002874, BGIOSGA002894, BGIOSGA002937, BGIOSGA002968, BGIOSGA003057, BGIOSGA003082, BGIOSGA003139, BGIOSGA003198, BGIOSGA003248, BGIOSGA003251, BGIOSGA003783, BGIOSGA003855, BGIOSGA003927, BGIOSGA003930, BGIOSGA003977, BGIOSGA004118, BGIOSGA004130, BGIOSGA004294, BGIOSGA004327, BGIOSGA004379, BGIOSGA004513, BGIOSGA004530, BGIOSGA004789,
BGIOSGA004869, BGIOSGA004941, BGIOSGA004994, BGIOSGA005191, BGIOSGA005192, BGIOSGA005212, BGIOSGA005288, BGIOSGA005356, BGIOSGA005386, BGIOSGA005404, BGIOSGA005436, BGIOSGA005537, BGIOSGA005850, BGIOSGA005966, BGIOSGA005982, BGIOSGA005996, BGIOSGA006465, BGIOSGA006684, BGIOSGA006821, BGIOSGA006915, BGIOSGA006994, BGIOSGA006996, BGIOSGA007140, BGIOSGA007186, BGIOSGA007219,
BGIOSGA007244, BGIOSGA007246, BGIOSGA007386, BGIOSGA007400, BGIOSGA007427, BGIOSGA007815, BGIOSGA007846, BGIOSGA008109, BGIOSGA008223, BGIOSGA008448, BGIOSGA008463, BGIOSGA008502, BGIOSGA008504, BGIOSGA008542, BGIOSGA008784, BGIOSGA008934, BGIOSGA009005, BGIOSGA009024, BGIOSGA009141, BGIOSGA009197, BGIOSGA009240, BGIOSGA009404, BGIOSGA009838, BGIOSGA009858, BGIOSGA009892,
BGIOSGA009974, BGIOSGA010049, BGIOSGA010450, BGIOSGA010529, BGIOSGA010530, BGIOSGA010622, BGIOSGA010949, BGIOSGA010987, BGIOSGA011020, BGIOSGA011078, BGIOSGA011087, BGIOSGA011170, BGIOSGA011277, BGIOSGA011350, BGIOSGA011403, BGIOSGA011510, BGIOSGA011553, BGIOSGA011886, BGIOSGA011927, BGIOSGA011975, BGIOSGA012006, BGIOSGA012088, BGIOSGA012394, BGIOSGA012532, BGIOSGA012631,
BGIOSGA012749, BGIOSGA013094, BGIOSGA013624, BGIOSGA013629, BGIOSGA013636, BGIOSGA014211, BGIOSGA014415, BGIOSGA014541, BGIOSGA014671, BGIOSGA014938, BGIOSGA015302, BGIOSGA015333, BGIOSGA015366, BGIOSGA015631, BGIOSGA015715, BGIOSGA015743, BGIOSGA015755, BGIOSGA015764, BGIOSGA015851, BGIOSGA015854, BGIOSGA015901, BGIOSGA015987, BGIOSGA016111, BGIOSGA016195, BGIOSGA016268,
BGIOSGA016388, BGIOSGA016485, BGIOSGA016654, BGIOSGA016737, BGIOSGA016977, BGIOSGA017063, BGIOSGA017122, BGIOSGA017200, BGIOSGA017373, BGIOSGA017419, BGIOSGA017479, BGIOSGA017500, BGIOSGA017518, BGIOSGA017521, BGIOSGA017597, BGIOSGA017629, BGIOSGA017838, BGIOSGA017853, BGIOSGA018044, BGIOSGA018139, BGIOSGA018357, BGIOSGA018375, BGIOSGA018445, BGIOSGA018476, BGIOSGA018481,
BGIOSGA018604, BGIOSGA018608, BGIOSGA018686, BGIOSGA018797, BGIOSGA018800, BGIOSGA018853, BGIOSGA019043, BGIOSGA019108, BGIOSGA019173, BGIOSGA019229, BGIOSGA019300, BGIOSGA019356, BGIOSGA019456, BGIOSGA019467, BGIOSGA019491, BGIOSGA019496, BGIOSGA019699, BGIOSGA019733, BGIOSGA019857, BGIOSGA019872, BGIOSGA019890, BGIOSGA020075, BGIOSGA020088, BGIOSGA020125, BGIOSGA020605,
BGIOSGA020714, BGIOSGA020758, BGIOSGA020794, BGIOSGA021015, BGIOSGA021117, BGIOSGA021226, BGIOSGA021254, BGIOSGA021284, BGIOSGA021303, BGIOSGA021484, BGIOSGA021587, BGIOSGA021608, BGIOSGA021641, BGIOSGA021775, BGIOSGA021781, BGIOSGA021795, BGIOSGA021869, BGIOSGA022011, BGIOSGA022057, BGIOSGA022192, BGIOSGA022265, BGIOSGA022326, BGIOSGA022380, BGIOSGA022570, BGIOSGA022907,
BGIOSGA023126, BGIOSGA023187, BGIOSGA023234, BGIOSGA023269, BGIOSGA023273, BGIOSGA023295, BGIOSGA023299, BGIOSGA023440, BGIOSGA023473, BGIOSGA023550, BGIOSGA023752, BGIOSGA023843, BGIOSGA024037, BGIOSGA024126, BGIOSGA024147, BGIOSGA024306, BGIOSGA024369, BGIOSGA024386, BGIOSGA024428, BGIOSGA024662, BGIOSGA024781, BGIOSGA024793, BGIOSGA024859, BGIOSGA024867, BGIOSGA025008,
BGIOSGA025029, BGIOSGA025107, BGIOSGA025224, BGIOSGA025266, BGIOSGA025444, BGIOSGA025549, BGIOSGA026043, BGIOSGA026063, BGIOSGA026198, BGIOSGA026215, BGIOSGA026224, BGIOSGA026534, BGIOSGA026536, BGIOSGA026567, BGIOSGA026702, BGIOSGA026703, BGIOSGA026802, BGIOSGA027007, BGIOSGA027027, BGIOSGA027087, BGIOSGA027563, BGIOSGA027571, BGIOSGA027585, BGIOSGA027880, BGIOSGA027902,
BGIOSGA027941, BGIOSGA027990, BGIOSGA028001, BGIOSGA028018, BGIOSGA028037, BGIOSGA028155, BGIOSGA028162, BGIOSGA028310, BGIOSGA028313, BGIOSGA028328, BGIOSGA028339, BGIOSGA028341, BGIOSGA028398, BGIOSGA028581, BGIOSGA028582, BGIOSGA028657, BGIOSGA028753, BGIOSGA028816, BGIOSGA028835, BGIOSGA028854, BGIOSGA028870, BGIOSGA028917, BGIOSGA028979, BGIOSGA029018, BGIOSGA029047,
BGIOSGA029142, BGIOSGA029266, BGIOSGA029320, BGIOSGA029439, BGIOSGA029442, BGIOSGA029496, BGIOSGA029640, BGIOSGA029796, BGIOSGA029799, BGIOSGA029908, BGIOSGA029924, BGIOSGA030002, BGIOSGA030213, BGIOSGA030346, BGIOSGA030412, BGIOSGA030595, BGIOSGA030883, BGIOSGA030957, BGIOSGA031072, BGIOSGA031170, BGIOSGA031212, BGIOSGA031226, BGIOSGA031240, BGIOSGA031434, BGIOSGA031525,
BGIOSGA031534, BGIOSGA031552, BGIOSGA031771, BGIOSGA031998, BGIOSGA032080, BGIOSGA032556, BGIOSGA032921, BGIOSGA033253, BGIOSGA033449, BGIOSGA033460, BGIOSGA033502, BGIOSGA033705, BGIOSGA033805, BGIOSGA033928, BGIOSGA033938, BGIOSGA034091, BGIOSGA034216, BGIOSGA034257, BGIOSGA034303, BGIOSGA034437, BGIOSGA034473, BGIOSGA034517, BGIOSGA034653, BGIOSGA034750, BGIOSGA034853,
BGIOSGA035169, BGIOSGA035171, BGIOSGA035381, BGIOSGA035402, BGIOSGA035785, BGIOSGA035905, BGIOSGA035910, BGIOSGA036023, BGIOSGA036073, BGIOSGA036101, BGIOSGA036146, BGIOSGA036177, BGIOSGA036597, BGIOSGA036639, BGIOSGA036857, BGIOSGA036978, BGIOSGA037044, BGIOSGA037099, BGIOSGA037188, BGIOSGA037328, BGIOSGA037382, BGIOSGA037430, BGIOSGA037435, BGIOSGA037529, BGIOSGA037542,
BGIOSGA037557, BGIOSGA037614, BGIOSGA037847, BGIOSGA037956, BGIOSGA038011, BGIOSGA038503, BGIOSGA038747, BGIOSGA038803, BGIOSGA039137, BGIOSGA039320, BGIOSGA039321, BGIOSGA039585, BGIOSGA039808, BGIOSGA039884, BGIOSGA039962, BGIOSGA040022, BGIOSGA040152, BGIOSGA040217, BGIOSGA040485, BGIOSGA040672
